Clusters of the STRING functional association network
Organism: Klebsiella ornithinolytica
Each line gives the genes, then the name.

paaA, paaB, paaC, AJF72926.1, hmp_2 -> Phenylacetic acid catabolic protein, and Metallochaperone activity
fadA, fadB, fadE, pcaF, pcaJ, pcaI, scoA, scoB, thlA_2, fadB2, fadJ, fadI, thlA_1 -> Valine, leucine and isoleucine degradation, and Coenzyme A transferase
fadB, scoA, scoB, thlA_2, fadB2, thlA_1 -> Synthesis and degradation of ketone bodies, and 3-hydroxyacyl-CoA dehydrogenase, C-terminal
AJF74645.1, AJF74646.1, ygcP_1, etfA_1, etfB_1, ygcS_3, AJF74651.1, yqcE, lsrK_2, fadH -> Mixed, incl. Organelle envelope, and HI0933-like protein
AJF74645.1, AJF74646.1, etfA_1, etfB_1, fadH -> Mixed, incl. Organelle envelope, and HI0933-like protein
yihG, proP_5, aidB, tesB, dhmA -> Mixed, incl. Biosynthesis of unsaturated fatty acids, and Phospholipid/glycerol acyltransferase
ghrB, dsdA, aceB, aceA, AJF71549.1, serB, AJF71638.1, gloB, AJF72468.1, ghrA, AJF72710.1, AJF73335.1, gloA, AJF73613.1, sdaA, ghrA_1, glxK_2, sdaB, glxK_1 -> Glycine, serine and threonine metabolism, and Methylglyoxal catabolic process to lactate
dsdA, AJF71549.1, serB, AJF72710.1, sdaA, sdaB -> Serine dehydratase beta chain, and Putative serine dehydratase domain
ghrB, AJF71638.1, AJF73335.1, glxK_2, glxK_1 -> Glycerate kinase activity, and Hydroxypyruvate reductase activity
rpoA, rpoH, rpoZ, rho, nusG, rpoB, rpoC, rpoD, nusA, greA -> RNA polymerase, and Transcription termination
yahK, adhB_2, adhC2_2, adhP, aldB_1 -> Naphthalene degradation, and Zinc-binding dehydrogenase
yiiM_2, AJF71063.1, pobA, yajR, pcaK_3, AJF71949.1, ksdD, AJF71951.1, kstD, AJF72529.1, kshA_2, pcaG, pcaH, AJF73028.1, catB, catC, catA, cbdA, cbdB_2, benC, benD, AJF73284.1, AJF73446.1, catD_2, pcaB, pobR_1, gltD_3, AJF73998.1, gltD_2, AJF75379.1, hsaA_1, AJF74768.1, AJF74769.1, antA, cbdB_1, ophA1_1, AJF74791.1, betB_1, nadX, baiA1, catD_1, AJF74866.1, gudP_1, andAa, todE, kdgR_2, pldh-t, kshA_1, AJF74873.1, ndoA, gltB -> Mixed, incl. Degradation of aromatic compounds, and Dioxygenase
yiiM_2, AJF71063.1, pobA, yajR, pcaK_3, AJF71949.1, ksdD, AJF71951.1, kstD, AJF72529.1, kshA_2, pcaG, pcaH, AJF73028.1, catB, catC, catA, cbdA, cbdB_2, benC, benD, AJF73284.1, AJF73446.1, catD_2, pcaB, pobR_1, gltD_3, AJF73998.1, gltD_2, AJF75379.1, hsaA_1, AJF74768.1, AJF74769.1, antA, cbdB_1, ophA1_1, AJF74791.1, gltB -> Mixed, incl. Benzoate degradation, and 2Fe-2S iron-sulfur cluster binding domain
yiiM_2, yajR, pcaK_3, AJF71949.1, ksdD, AJF71951.1, kstD, AJF72529.1, kshA_2, catB, catC, catA, cbdA, cbdB_2, benC, benD, gltD_3, AJF73998.1, gltD_2, AJF75379.1, hsaA_1, AJF74768.1, AJF74769.1, antA, cbdB_1, ophA1_1, gltB -> Mixed, incl. Fluorobenzoate degradation, and 2Fe-2S iron-sulfur cluster binding domain
yiiM_2, AJF72529.1, kshA_2, catB, catC, catA, cbdA, cbdB_2, benC, benD, gltD_3, AJF73998.1, gltD_2, AJF75379.1, hsaA_1, AJF74768.1, AJF74769.1, antA, cbdB_1, ophA1_1, gltB -> Mixed, incl. Fluorobenzoate degradation, and 2Fe-2S iron-sulfur cluster binding domain
catB, catC, catA, cbdA, cbdB_2, benC, benD, AJF75379.1, hsaA_1, AJF74768.1, AJF74769.1, antA, cbdB_1 -> Fluorobenzoate degradation, and NTF2-like domain superfamily
catB, catC, catA, cbdA, cbdB_2, benC, benD -> Fluorobenzoate degradation
rpoA, rpoZ, rpoB, rpoC, nusA -> RNA polymerase
hsaA_1, AJF74768.1, AJF74769.1, antA, cbdB_1 -> NTF2-like domain superfamily, and Ring hydroxylating alpha subunit (catalytic domain)
yiiM_2, AJF72529.1, kshA_2, gltD_3, AJF73998.1, gltD_2, ophA1_1, gltB -> 4Fe-4S dicluster domain, and 2Fe-2S iron-sulfur cluster binding domain
pcaK_3, AJF71949.1, ksdD, AJF71951.1, kstD -> Mixed, incl. Succinate dehydrogenase/fumarate reductase flavoprotein, catalytic domain superfamily, and Xylose isomerase-like, TIM barrel domain
AJF71063.1, pobA, pcaG, pcaH, AJF73028.1, AJF73284.1, AJF73446.1, catD_2, pcaB, AJF74791.1 -> Benzoate degradation
AJF71063.1, AJF73446.1, catD_2, pcaB, AJF74791.1 -> Carboxymuconolactone decarboxylase-like, and Fumarate lyase family
betB_1, nadX, baiA1, catD_1, AJF74866.1, gudP_1, andAa, todE, kdgR_2, pldh-t, kshA_1, AJF74873.1, ndoA -> Mixed, incl. Rieske [2Fe-2S] iron-sulphur domain, and ferredoxin-NAD(P) reductase activity
nadX, baiA1, catD_1, AJF74866.1, gudP_1, todE -> Mixed, incl. Aspartate/homoserine dehydrogenase, NAD-binding, and Vicinal oxygen chelate (VOC) domain
andAa, kdgR_2, pldh-t, kshA_1, AJF74873.1, ndoA -> Mixed, incl. Rieske [2Fe-2S] iron-sulphur domain, and ferredoxin-NAD(P) reductase activity
AJF72256.1, tcuB, AJF72258.1, AJF72259.1, AJF72260.1, dus_2, AJF74135.1, AJF74136.1, AJF74137.1, AJF74138.1, AJF74139.1 -> Mixed, incl. Tyrosine metabolism, and FAD dependent oxidoreductase
AJF74135.1, AJF74136.1, AJF74137.1, AJF74138.1, AJF74139.1 -> Mixed, incl. 1-deoxy-D-xylulose 5-phosphate metabolic process, and FAD dependent oxidoreductase
AJF72256.1, tcuB, AJF72258.1, AJF72259.1, AJF72260.1 -> Mixed, incl. Citrate metabolic process, and FAD binding domain
fdhD, fdhF_4, AJF71269.1, cyoE, AJF71956.1, cyoC, cyoB, cyoA, AJF72418.1, AJF72419.1, hcr, ycbX, AJF72822.1, fdhF_3, AJF73606.1, AJF73610.1, fdhF_2, fdhF_1, AJF73831.1, AJF75344.1, AJF73986.1, nuoN, nuoM, nuoL, nuoK, nuoJ, nuoI_2, nuoH, nuoG, nuoF, nuoE, nuoC, nuoB, ndhC, AJF74258.1, yfhL, hypF, hycI, AJF74576.1, hycG, nuoI_1, hycE, hycD, hyfB, hyfA, hycA, hypA, hypB, hypC, hypD, hypE, AJF75062.1, AJF75063.1, AJF75064.1, AJF75065.1 -> Mixed, incl. Oxidoreduction-driven active transmembrane transporter activity, and Formate metabolic process
fdhD, fdhF_4, AJF71269.1, cyoE, AJF71956.1, cyoC, cyoB, cyoA, AJF72418.1, AJF72419.1, hcr, ycbX, AJF72822.1, fdhF_3, AJF73606.1, AJF73610.1, fdhF_2, fdhF_1, AJF73831.1, nuoN, nuoM, nuoL, nuoK, nuoJ, nuoI_2, nuoH, nuoG, nuoF, nuoE, nuoC, nuoB, ndhC, AJF74258.1, yfhL, hypF, hycI, AJF74576.1, hycG, nuoI_1, hycE, hycD, hyfB, hyfA, hycA, hypA, hypB, hypC, hypD, hypE -> Mixed, incl. Oxidoreduction-driven active transmembrane transporter activity, and Plasma membrane respiratory chain complex I
cyoE, AJF71956.1, cyoC, cyoB, cyoA, hcr, ycbX, AJF72822.1, nuoN, nuoM, nuoL, nuoK, nuoJ, nuoI_2, nuoH, nuoG, nuoF, nuoE, nuoC, nuoB, ndhC, yfhL -> Oxidoreduction-driven active transmembrane transporter activity, and Quinone
hcr, ycbX, AJF72822.1, nuoN, nuoM, nuoL, nuoK, nuoJ, nuoI_2, nuoH, nuoG, nuoF, nuoE, nuoC, nuoB, ndhC, yfhL -> Quinone, and Proton-conducting membrane transporter
nuoN, nuoM, nuoL, nuoK, nuoJ, nuoH, nuoG, nuoF, nuoE, nuoC, nuoB, ndhC -> Quinone, and Proton-conducting membrane transporter
nuoL, nuoK, nuoJ, nuoH, nuoC -> Quinone
cyoE, AJF71956.1, cyoC, cyoB, cyoA -> Cytochrome bo3 ubiquinol oxidase activity
fdhD, fdhF_4, AJF71269.1, fdhF_3, AJF73606.1, AJF73610.1, fdhF_2, fdhF_1, hypF, hycI, AJF74576.1, hycG, nuoI_1, hycE, hycD, hyfB, hyfA, hycA, hypA, hypB, hypC, hypD, hypE -> Mixed, incl. Formate dehydrogenase complex, and Protein maturation
fdhF_1, hypF, hycI, AJF74576.1, hycG, nuoI_1, hycE, hycD, hyfB, hyfA, hycA, hypA, hypB, hypC, hypD, hypE -> Mixed, incl. Formate dehydrogenase complex, and GTPase complex
fdhF_1, hycI, AJF74576.1, hycG, nuoI_1, hycE, hycD, hyfB, hyfA, hycA -> Mixed, incl. Formate dehydrogenase complex, and NADH dehydrogenase
hycG, nuoI_1, hycE, hycD, hyfB -> NADH dehydrogenase (ubiquinone) activity, and NADH dehydrogenase
